RNA degradation - Gloeomargaritales cyanobacterium VI4D9
KEGG pathway gcy03018
Organism: Gloeomargaritales cyanobacterium VI4D9 (Prokaryotes > Bacteria > Cyanobacteriota > unclassified Gloeomargaritales)
Projected from a reference pathway through KEGG orthologs, so not all of it need apply to this organism.
Only part of this genome's gene assignments is listed here.
Class: Genetic Information Processing > Folding, sorting and degradation

The correct processing, quality control and turnover of cellular RNA molecules are critical to many aspects in the expression of genetic information. In eukaryotes, two major pathways of mRNA decay exist and both pathways are initiated by poly(A) shortening of the mRNA. In the 5' to 3' pathway, this is followed by decapping which then permits the 5' to 3' exonucleolytic degradation of transcripts. In the 3' to 5' pathway, the exosome, a large multisubunit complex, plays a key role. The exosome exists in archaeal cells, too. In bacteria, endoribonuclease E, a key enzyme involved in RNA decay and processing, organizes a protein complex called degradosome. RNase E or R interacts with the phosphate-dependent exoribonuclease polynucleotide phosphorylase, DEAD-box helicases, and additional factors in the RNA-degrading complex.

Genes
* ppk1 (LQF76_13600): polyphosphate kinase 1 [K00937; EC 2.7.4.1]
* LQF76_00885: polyribonucleotide nucleotidyltransferase [K00962; EC 2.7.7.8]
* eno (LQF76_10430): phosphopyruvate hydratase [K01689; EC 4.2.1.11]
* LQF76_01035: RecQ family ATP-dependent DNA helicase [K03654; EC 5.6.2.4]
* dnaK (LQF76_01685): molecular chaperone DnaK [K04043]
* dnaK (LQF76_02210): molecular chaperone DnaK [K04043]
* dnaK (LQF76_03975): molecular chaperone DnaK [K04043]
* groL (LQF76_01360): chaperonin GroEL [K04077; EC 5.6.1.7]
* groL (LQF76_01550): chaperonin GroEL [K04077; EC 5.6.1.7]
* LQF76_10140: Rne\/Rng family ribonuclease [K08300; EC 3.1.26.12]
* LQF76_00850: RNB domain-containing ribonuclease [K12573; EC 3.1.13.1]
